Starch and sucrose metabolism in Arabidopsis thaliana
Subsystem of Path2Models BMID000000140799, a genome-scale metabolic model of Arabidopsis thaliana. It holds 34 reactions and 158 genes.
The model assigns no subsystems; reactions are grouped by the KEGG pathway of their KEGG reaction, so a group may be only a fragment of its pathway. Arrows are two-way because the pipeline did not curate directions.

1. Pectin pectylhydrolase, EC 3.1.1.11
   H2O + a pectin <-> methanol + Pectate  (intracellular)
   Genes: AT1G11590 or PME2 or PPME1 or PE11 or AT2G45220 or VGDH1 or PME31 or AT3G43270 or AT4G03930 or PME44 or AT5G04970 or AT5G19730 or AT5G49180

2. Poly(1,4-alpha-D-galacturonate) galacturonohydrolase, EC 3.2.1.15, 3.2.1.67
   H2O + Pectate <-> alpha-D-galacturonate + Pectate  (intracellular)
   Genes: AT3G15720 or ADPG1 or AT3G59850 or AT5G14650 or AT5G17200 or PGA4 or AT3G07850

3. Sucrose 6-phosphate fructohydrolase, EC 3.2.1.26, 3.2.1.-
   H2O + Sucrose 6-phosphate <-> beta-D-fructofuranose + alpha-D-glucose 6-phosphate(2-)  (intracellular)
   Genes: ATBETAFRUCT4 or AT1G62660 or cwINV4 or ATBFRUCT1

4. alpha-D-Glucose 6-phosphate ketol-isomerase, EC 5.3.1.9
   beta-D-fructofuranose 6-phosphate(2-) <-> alpha-D-glucose 6-phosphate(2-)  (intracellular)
   Genes: PGI1 or AT5G42740

5. alpha-D-Glucose 1-phosphate 1,6-phosphomutase, EC 5.4.2.10, 5.4.2.2, 5.4.2.5, 5.4.2.6, 5.4.2.8
   alpha-D-glucose 6-phosphate(2-) <-> alpha-D-glucose 1-phosphate(2-)  (intracellular)
   Genes: PGM3 or PGM2 or PGM

6. UTP:alpha-D-glucose-1-phosphate uridylyltransferase, EC 2.7.7.9
   H(+) + diphosphate(3-) + UDP-D-glucose(2-) <-> H(+) + UTP (3-) + alpha-D-glucose 1-phosphate(2-)  (intracellular)
   Genes: UGP1 or UGP2

7. ATP:alpha-D-glucose-1-phosphate adenylyltransferase, EC 2.7.7.27
   H(+) + ATP + alpha-D-glucose 1-phosphate(2-) <-> diphosphate(3-) + ADP-D-glucose  (intracellular)
   Genes: APS2 or APL2 or APL4 or APL3 or APL1 or ADG1

8. ADP-glucose:1,4-alpha-D-glucan 4-alpha-D-glucosyltransferase, EC 2.4.1.21
   linear maltodextrin + ADP <-> ADP-D-glucose + linear maltodextrin  (intracellular)
   Genes: SS2 or SS1

9. 1,4-alpha-D-Glucan:1,4-alpha-D-glucan 6-alpha-D-(1,4-alpha-D-glucano)-transferase, EC 2.4.1.18
   linear maltodextrin <-> starch  (intracellular)
   Genes: SBE2.1 or SBE2.2

10. 1,4-alpha-D-Glucan maltohydrolase, EC 3.2.1.2
   maltose + linear maltodextrin <-> starch  (intracellular)
   Genes: BAM1 or BAM2 or CT-BMY

11. 1,4-alpha-D-Glucan glucanohydrolase, EC 3.2.1.1
   starch <-> starch + H2O  (intracellular)
   Genes: AMY1

12. 1,4-alpha-D-Glucan:orthophosphate alpha-D-glucosyltransferase, EC 2.4.1.1
   linear maltodextrin + alpha-D-glucose 1-phosphate(2-) <-> starch + phosphate  (intracellular)
   Genes: PHS1 or PHS2

13. R09995
   alpha,alpha-trehalose <-> starch  (intracellular)
   Genes: ISA1 or ISA3

14. 1,4-alpha-D-Glucan:1,4-alpha-D-glucan 4-alpha-D-glycosyltransferase, EC 2.4.1.25
   maltose <-> D-glucopyranose + linear maltodextrin  (intracellular)
   Genes: DPE2 or DPE1 or AT3G45940 or AT5G11720

15. alpha,alpha-trehalose glucohydrolase, EC 3.2.1.28
   alpha,alpha-trehalose + H2O <-> 2 D-glucopyranose  (intracellular)
   Genes: TRE1

16. ATP:alpha-D-glucose 6-phosphotransferase, EC 2.7.1.1, 2.7.1.2
   H(+) + alpha-D-glucose 6-phosphate(2-) + ADP <-> ATP + alpha-D-glucose  (intracellular)
   Genes: HXK3 or HKL1 or HXK2 or ATHXK4 or HXK1 or HKL3

17. sucrose alpha-glucohydrolase, EC 3.2.1.20, 3.2.1.21, 3.2.1.22, 3.2.1.26, 3.2.1.48
   sucrose + H2O <-> beta-D-fructofuranose + alpha-D-glucose  (intracellular)
   Genes: AT3G45940 or AT5G11720 or ATBETAFRUCT4 or AT1G62660 or cwINV4 or ATBFRUCT1

18. D-Glucoside glucohydrolase, EC 3.2.1.21
   H2O + D-glucoside <-> a primary alcohol + alpha-D-glucose  (intracellular)
   Genes: BXL2 or BGLU40 or BGLU46 or BGLU21 or BGLU22 or ATA27 or BGLU14 or BGLU33 or BGLU15 or BGLU28 or BGLU29 or BGLU17 or PEN2 or BGLU25 or PYK10 or BGLU44 or BGLU19 or AT3G47000 or AT3G47050 or BGLU16 or DIN2 or AT5G20940 or AT5G20950 or BGLU24 or BGLU42 or BGLU12 or BGLU13 or BGLU41

19. maltose glucohydrolase, EC 3.2.1.20
   maltose + H2O <-> 2 alpha-D-glucose  (intracellular)
   Genes: AT3G45940 or AT5G11720 or DPE2 or DPE1

20. alpha-D-Glucose 6-phosphate phosphohydrolase, EC 3.1.3.9
   H2O + alpha-D-glucose 6-phosphate(2-) <-> phosphate + alpha-D-glucose  (intracellular)
   Genes: HXK3 or HKL1 or HXK2 or ATHXK4 or HXK1 or HKL3

21. ATP:D-fructose 6-phosphotransferase, EC 2.7.1.1, 2.7.1.4
   H(+) + ADP + beta-D-fructofuranose 6-phosphate(2-) <-> beta-D-fructofuranose + ATP  (intracellular)
   Genes: HXK3 or HKL1 or HXK2 or ATHXK4 or HXK1 or HKL3 or AT1G06020 or AT1G06030 or AT1G66430 or AT2G31390 or AT3G59480 or AT4G10260 or AT5G51830

22. UDP-glucose:D-fructose 2-alpha-D-glucosyltransferase, EC 2.4.1.13
   H(+) + sucrose + UDP <-> beta-D-fructofuranose + UDP-D-glucose(2-)  (intracellular)
   Genes: SUS6 or SUS4 or SUS3 or SUS1 or SUS5 or SUS2

23. UDP-glucose:NAD+ 6-oxidoreductase, EC 1.1.1.22
   H2O + UDP-D-glucose(2-) + 2 NAD(+) <-> 3 H(+) + 2 NADH(2-) + UDP-alpha-D-glucuronate(3-)  (intracellular)
   Genes: UGD1 or AT3G01010 or UGD2 or UGD3 or UDG4

24. UDP-glucuronate 4-epimerase, EC 5.1.3.6
   UDP-alpha-D-galacturonate <-> UDP-alpha-D-glucuronate(3-)  (intracellular)
   Genes: GAE2 or GAE4 or GAE6 or GAE3 or GAE5 or GAE1

25. UDP-D-glucuronate carboxy-lyase (UDP-D-xylose-forming), EC 4.1.1.35
   H(+) + UDP-alpha-D-glucuronate(3-) <-> CO(2) + UDP-alpha-D-xylose  (intracellular)
   Genes: AXS2 or AXS1

26. UDP-D-xylose:1,4-beta-D-xylan 4-beta-D-xylosyltransferase, EC 2.4.2.24
   UDP + 1,4-beta-D-Xylan <-> UDP-alpha-D-xylose + 1,4-beta-D-Xylan  (intracellular)
   Genes: CSLD5

27. D-xylose xylohydrolase, EC 3.2.1.37
   H2O + 1,4-beta-D-Xylan <-> D-xylose + 1,4-beta-D-Xylan  (intracellular)
   Genes: XYL4

28. UDP-glucose:D-fructose-6-phosphate 2-alpha-D-glucosyltransferase, EC 2.4.1.14
   H(+) + sucrose 6(F)-phosphate(2-) + UDP <-> UDP-D-glucose(2-) + beta-D-fructofuranose 6-phosphate(2-)  (intracellular)
   Genes: SPS3F or ATSPS4F or SPS1F

29. UDPglucose:D-glucose-6-phosphate 1-alpha-D-glucosyltransferase, EC 2.4.1.15
   H(+) + UDP + alpha,alpha-trehalose 6-phosphate(2-) <-> alpha-D-glucose 6-phosphate(2-) + UDP-D-glucose(2-)  (intracellular)
   Genes: TPS7 or TPS2 or TPS3 or TPS9 or TPS10 or ATTPS6 or TPS8 or TPS1 or TPS11 or TPS5 or TPS4

30. UDP-D-galacturonate:1,4-alpha-poly-D-galacturonate 4-alpha-D-galacturonosyltransferase, EC 2.4.1.43
   UDP + a pectin <-> UDP-alpha-D-galacturonate  (intracellular)
   Genes: GAUT6 or GAUT11 or GAUT10 or LGT5 or GAUT7 or GAUT2 or GAUT13 or GAUT9 or QUA1 or GAUT15 or GAUT1 or GAUT3 or GAUT14 or GAUT4 or GAUT12

31. Trehalose-6-phosphate phosphohydrolase, EC 3.1.3.12
   H2O + alpha,alpha-trehalose 6-phosphate(2-) <-> alpha,alpha-trehalose + phosphate  (intracellular)
   Genes: TPS7 or TPS2 or TPS3 or TPPC or TPS9 or TPPD or TPS10 or ATTPS6 or TPS8 or TPPB or TPS1 or TPS11 or TPPE or TPPF or TPS5 or TPPG or TPS4 or TPPH or TPPI or ATTPPA or TPPJ

32. 1,4-beta-D-Glucan glucohydrolase, EC 3.2.1.21
   H2O + Cellulose <-> beta-D-glucose + Cellulose  (intracellular)
   Genes: BXL2 or BGLU40 or BGLU46 or BGLU21 or BGLU22 or ATA27 or BGLU14 or BGLU33 or BGLU15 or BGLU28 or BGLU29 or BGLU17 or PEN2 or BGLU25 or PYK10 or BGLU44 or BGLU19 or AT3G47000 or AT3G47050 or BGLU16 or DIN2 or AT5G20940 or AT5G20950 or BGLU24 or BGLU42 or BGLU12 or BGLU13 or BGLU41

33. cellobiose glucohydrolase, EC 3.2.1.21
   H2O + cellobiose <-> 2 beta-D-glucose  (intracellular)
   Genes: BXL2 or BGLU40 or BGLU46 or BGLU21 or BGLU22 or ATA27 or BGLU14 or BGLU33 or BGLU15 or BGLU28 or BGLU29 or BGLU17 or PEN2 or BGLU25 or PYK10 or BGLU44 or BGLU19 or AT3G47000 or AT3G47050 or BGLU16 or DIN2 or AT5G20940 or AT5G20950 or BGLU24 or BGLU42 or BGLU12 or BGLU13 or BGLU41

34. 1,4-(1,3;1,4)-beta-D-Glucan 4-glucanohydrolase, EC 3.2.1.4, 3.2.1.91
   H2O + Cellulose <-> cellobiose + Cellulose  (intracellular)
   Genes: GH9A4 or GH9B17 or GH9B18